Organism: Lonicera japonica
Source: MapMan bin assignment (PLAZA 5.0)

Component FtsH4/11 (4):
Lj7A267T34, Lj1C1013G4, Lj3A909G43, Lj8A537T23

FtsH3/10 matrix-AAA heterodimers (3):
Lj2A1066T67, Lj2A93T82, Lj7A606T84

MapMan bin: Protein homeostasis > proteolysis > metallopeptidase activities > FtsH endopeptidase activities > FtsH mitochondrial protease complexes
Identifier: 19.4.5.8.1
Parent bin: Protein homeostasis > proteolysis > metallopeptidase activities > FtsH endopeptidase activities
Child terms with annotated genes: Protein homeostasis > proteolysis > metallopeptidase activities > FtsH endopeptidase activities > FtsH mitochondrial protease complexes > component FtsH4/11 (4); Protein homeostasis > proteolysis > metallopeptidase activities > FtsH endopeptidase activities > FtsH mitochondrial protease complexes > FtsH3/10 matrix-AAA protease heterodimers (3)
